One subsystem of AGORA2 Bacillus megaterium DSM319, a genome-scale metabolic model of Bacillus megaterium DSM319, version 2.01: 3 reactions and 3 genes.

1. Cystathionine Gamma-Lyase, EC 4.4.1.1
   H2O + selenomethionine ⇌ 2-Oxobutanoate + Methaneselenol + Ammonium  (cytosol)
   Genes: 592022.4.4576.peg
   KEGG R04770

2. Se-Adenosylselenohomocysteine Hydrolase, EC 3.3.1.1
   H2O + Se-Adenosylselenohomocysteine → Adenosine + Selenohomocysteine  (cytosol)
   Genes: g.2568.peg.1590
   MetaNetX MNXR4794

3. Selanocystathionine Beta-Synthase, EC 4.2.1.22
   Selenohomocysteine + L-serine → H2O + Selenocystathionine  (cytosol)
   Genes: g.2568.peg.3425
   MetaNetX MNXR4803

Subsystem: Selenoamino acid metabolism